Organism: Alteribacillus iranensis. Proteins placed by automatic annotation (unreviewed entries).

Sub-pathway: L-seryl-tRNA(Sec) from L-serine and tRNA(Sec)
Step 1 of 1: serine--tRNA ligase (EC 6.1.1.11). Genes: serS (SAMN05192532_102740, A0A1I2C6P2)
  tRNA(Ser) + L-serine + ATP = L-seryl-tRNA(Ser) + AMP + diphosphate + H(+) [RHEA:12292]
  tRNA(Sec) + L-serine + ATP = L-seryl-tRNA(Sec) + AMP + diphosphate + H(+) [RHEA:42580]

Sub-pathway: selenocysteinyl-tRNA(Sec) from L-seryl-tRNA(Sec) (bacterial route)
Step 1 of 1: L-seryl-tRNA(Sec) selenium transferase (EC 2.9.1.1). Genes: selA (SAMN05192532_101558, A0A1I2A0G3)
  L-seryl-tRNA(Sec) + selenophosphate + H(+) = L-selenocysteinyl-tRNA(Sec) + phosphate [RHEA:22728]

Pathway: selenocysteinyl-tRNA(Sec) biosynthesis (aminoacyl-trna biosynthesis) in Alteribacillus iranensis.
